One subsystem of AGORA2 Turicibacter sp HGF1, a genome-scale metabolic model of Turicibacter sp HGF1, version 2.01: 9 reactions and 9 genes.

- 5-amino-1-(5-phospho-D-ribosyl)imidazole-4-carboxylate + H+ → 5-amino-1-(5-phospho-D-ribosyl)imidazole + CO2 in the cytosol. 5aizc decarboxylase (EC 4.1.1.21), encoded by (HMPREF9402_RS00920 and HMPREF9402_RS00915) or HMPREF9402_RS00915 or HMPREF9402_RS00920. MetaNetX MNXR81638.
- Adenosine + H2O → Adenine + D-ribose in the cytosol. adenosine hydrolase (EC 3.2.2.8), encoded by HMPREF9402_RS03815. MetaNetX MNXR68287.
- 2-deoxyadenosine + phosphate ⇌ 2-Deoxy-D-ribose 1-phosphate + Adenine in the cytosol. Purine-Nucleoside Phosphorylase (Deoxyadenosine) (EC 2.4.2.1), encoded by HMPREF9402_RS07240. Rhea 27745; KEGG R02557; MetaNetX MNXR103344.
- Deoxyguanosine + phosphate ⇌ 2-Deoxy-D-ribose 1-phosphate + Guanine in the cytosol. Purine-Nucleoside Phosphorylase (Deoxyguanosine) (EC 2.4.2.1, 2.4.2.4), encoded by HMPREF9402_RS07240. Rhea 27741; KEGG R01969; MetaNetX MNXR103346.
- Deoxyinosine + phosphate ⇌ 2-Deoxy-D-ribose 1-phosphate + Hypoxanthine in the cytosol. Purine-Nucleoside Phosphorylase (Deoxyinosine) (EC 2.4.2.1, 2.4.2.4), encoded by HMPREF9402_RS07240. Rhea 27753; KEGG R02748; MetaNetX MNXR103348.
- Inosine + phosphate ⇌ Hypoxanthine + alpha-D-Ribose 1-phosphate in the cytosol. Purine-Nucleoside Phosphorylase (Inosine) (EC 2.4.2.1, 2.4.2.15), encoded by HMPREF9402_RS07240. Rhea 27649; KEGG R01863; MetaNetX MNXR103347.
- Guanosine + phosphate ⇌ Guanine + alpha-D-Ribose 1-phosphate in the cytosol. Purine-Nucleoside Phosphorylase (Guanosine) (EC 2.4.2.1, 2.4.2.15), encoded by HMPREF9402_RS07240. Rhea 13236; KEGG R02147; MetaNetX MNXR103345.
- H2O + IMP → Inosine + phosphate in the cytosol. 5-Nucleotidase (IMP) (EC 3.1.3.5, 3.1.3.99), encoded by HMPREF9402_RS04550 or HMPREF9402_RS03725 or HMPREF9402_RS04560. Rhea 27721; KEGG R01126; MetaNetX MNXR102030.
- Diphosphate + Xanthosine 5-phosphate ⇌ 5-Phospho-alpha-D-ribose 1-diphosphate + Xanthine in the cytosol. Xanthine phosphoribosyltransferase, reversible (EC 2.4.2.22, 2.4.2.8), encoded by HMPREF9402_RS06300 or HMPREF9402_RS12370. MetaNetX MNXR70076.

Subsystem: Purine catabolism